A KEGG organism pathway
Organism: Pectobacterium polaris (Prokaryotes > Bacteria > Enterobacteria > Pectobacterium)
Genes are placed on KEGG's reference pathway by orthology. The organism may not use every step.
Only part of this genome's gene assignments is listed here.

## Genes
  BJK05_04380: NADP-dependent isocitrate dehydrogenase [K00031; EC 1.1.1.42]
  BJK05_04700: long-chain-fatty-acid--CoA ligase [K01897; EC 6.2.1.3]
  BJK05_13065: long-chain fatty acid--CoA ligase [K01897; EC 6.2.1.3]
  nudC (BJK05_17750): NADH pyrophosphatase [K03426; EC 3.6.1.22]
  BJK05_16995: superoxide dismutase [K04564; EC 1.15.1.1]
  BJK05_05475: superoxide dismutase [K04565; EC 1.15.1.1]

This pathway is Peroxisome - Pectobacterium polaris.
KEGG pathway ppoa04146
Class: Cellular Processes > Transport and catabolism
